Cysteine and methionine metabolism - Acinetobacter junii
KEGG pathway ajn00270
Organism: Acinetobacter junii (Prokaryotes > Bacteria > other Gammaproteobacteria > Acinetobacter)
The steps and any description are KEGG's general ones. This genome's genes are matched to them by orthology.
Class: Metabolism > Amino acid metabolism

Cysteine and methionine are sulfur-containing amino acids. Cysteine is synthesized from serine through different pathways in different organism groups. In bacteria and plants, cysteine is converted from serine (via acetylserine) by transfer of hydrogen sulfide. In animals, methionine-derived homocysteine is used as sulfur source and its condensation product with serine (cystathionine) is converted to cysteine. Cysteine is metabolized to pyruvate in multiple routes. Methionine is an essential amino acid, which animals cannot synthesize. In bacteria and plants, methionine is synthesized from aspartate. S-Adenosylmethionine (SAM), synthesized from methionine and ATP, is a methyl group donor in many important transfer reactions including DNA methylation for regulation of gene expression. SAM may also be used to regenerate methionine in the methionine salvage pathway.

[Cysteine biosynthesis, serine => cysteine (module M00021, complete in this genome)]
Step 1: L-Serine <=> O-Acetyl-L-serine. L-Serine + Acetyl-CoA <=> O-Acetyl-L-serine + CoA (R00586, EC 2.3.1.30). Catalysed by serine O-acetyltransferase: BVL33_11540.
Step 2: O-Acetyl-L-serine + Hydrogen sulfide => L-Cysteine. O-Acetyl-L-serine + Hydrogen sulfide <=> L-Cysteine + Acetate (R00897, EC 2.5.1.47). Catalysed by cysteine synthase: BVL33_00240.

[Methionine biosynthesis, aspartate => homoserine => methionine (module M00017, partly present)]
Step 1: L-Aspartate => 4-Phospho-L-aspartate. ATP + L-Aspartate <=> ADP + 4-Phospho-L-aspartate (R00480, EC 2.7.2.4). Catalysed by aspartate kinase: BVL33_12210.
Step 2: 4-Phospho-L-aspartate => L-Aspartate 4-semialdehyde. L-Aspartate 4-semialdehyde + Orthophosphate + NADP+ <=> 4-Phospho-L-aspartate + NADPH + H+ (R02291, EC 1.2.1.11). Catalysed by aspartate-semialdehyde dehydrogenase: BVL33_15240.
Step 3: L-Aspartate 4-semialdehyde <=> L-Homoserine. L-Homoserine + NAD+ <=> L-Aspartate 4-semialdehyde + NADH + H+ (R01773, EC 1.1.1.3). Catalysed by homoserine dehydrogenase: BVL33_16190. Alternatively: L-Homoserine + NADP+ <=> L-Aspartate 4-semialdehyde + NADPH + H+ (R01775, EC 1.1.1.3). Catalysed by homoserine dehydrogenase: BVL33_16190.
Step 4: L-Homoserine <=> O-Succinyl-L-homoserine. Succinyl-CoA + L-Homoserine <=> CoA + O-Succinyl-L-homoserine (R01777, EC 2.3.1.46). Catalysed by homoserine O-acetyltransferase/O-succinyltransferase: BVL33_03725.
Step 5: O-Succinyl-L-homoserine => L-Cystathionine. Reaction R03260. No gene is listed for this step.
Step 6: From the product of step 3: L-Homoserine => O-Phospho-L-homoserine. Reaction R01771. No gene is listed for this step.
Step 7: O-Phospho-L-homoserine => L-Cystathionine. Reaction R13363. No gene is listed for this step.
Step 8: L-Cystathionine => L-Homocysteine. L-Cystathionine + H2O <=> L-Homocysteine + Ammonia + Pyruvate (R01286, EC 4.4.1.13). Catalysed by cysteine-S-conjugate beta-lyase: BVL33_03365.
Step 9: L-Homocysteine => L-Methionine. 5-Methyltetrahydrofolate + L-Homocysteine <=> Tetrahydrofolate + L-Methionine (R00946, EC 2.1.1.13). Catalysed by 5-methyltetrahydrofolate--homocysteine methyltransferase: BVL33_06655. Alternatively: 5-Methyltetrahydropteroyltri-L-glutamate + L-Homocysteine <=> Tetrahydropteroyltri-L-glutamate + L-Methionine (R04405, EC 2.1.1.14). Catalysed by 5-methyltetrahydropteroyltriglutamate--homocysteine methyltransferase: BVL33_09755.

[Methionine degradation (module M00035, partly present)]
Step 1: L-Methionine => S-Adenosyl-L-methionine. Orthophosphate + Diphosphate + S-Adenosyl-L-methionine <=> ATP + L-Methionine + H2O (R00177, EC 2.5.1.6). Catalysed by S-adenosylmethionine synthetase: BVL33_08850.
Step 2: S-Adenosyl-L-methionine => S-Adenosyl-L-homocysteine. Reaction R04858. No gene is listed for this step.
Step 3: S-Adenosyl-L-homocysteine => L-Homocysteine. S-Adenosyl-L-homocysteine + H2O <=> Adenosine + L-Homocysteine (R00192, EC 3.13.2.1). Catalysed by adenosylhomocysteinase: BVL33_12355.
Step 4: L-Serine + L-Homocysteine => L-Cystathionine. Reaction R01290. No gene is listed for this step.

[Further reactions]
* 5'-Methylthioadenosine => 5-Methylthio-D-ribose. 5'-Methylthioadenosine + H2O <=> Adenine + 5-Methylthio-D-ribose (R01401, EC 3.2.2.9). Catalysed by adenosylhomocysteine nucleosidase: BVL33_01140, BVL33_05475.
* 5'-Methylthioadenosine => S-Methyl-5-thio-D-ribose 1-phosphate. 5'-Methylthioadenosine + Orthophosphate <=> Adenine + S-Methyl-5-thio-D-ribose 1-phosphate (R01402, EC 2.4.2.28). Catalysed by purine-nucleoside/S-methyl-5'-thioadenosine phosphorylase / adenosine deaminase: BVL33_05870.
* 4-Methylthio-2-oxobutanoic acid => L-Methionine. 4-Methylthio-2-oxobutanoic acid + L-Glutamate <=> L-Methionine + 2-Oxoglutarate (R07396, EC 2.6.1.57). Catalysed by aromatic-amino-acid transaminase: BVL33_00865.
* S-Adenosyl-L-homocysteine => S-Ribosyl-L-homocysteine. S-Adenosyl-L-homocysteine + H2O <=> S-Ribosyl-L-homocysteine + Adenine (R00194, EC 3.2.2.9). Catalysed by adenosylhomocysteine nucleosidase: BVL33_01140, BVL33_05475.
* Methanethiol => L-Methionine. O-Acetyl-L-homoserine + Methanethiol <=> L-Methionine + Acetate (R00651, EC 2.5.1.49). Catalysed by O-acetylhomoserine (thiol)-lyase: BVL33_02660.
* L-Homoserine => O-Acetyl-L-homoserine. Acetyl-CoA + L-Homoserine <=> CoA + O-Acetyl-L-homoserine (R01776, EC 2.3.1.31). Catalysed by homoserine O-acetyltransferase/O-succinyltransferase: BVL33_03725.
* O-Acetyl-L-homoserine => L-Homocysteine. O-Acetyl-L-homoserine + Hydrogen sulfide <=> L-Homocysteine + Acetate (R01287, EC 2.5.1.49). Catalysed by O-acetylhomoserine (thiol)-lyase: BVL33_02660.
* O-Acetyl-L-homoserine => L-Homocysteine. O-Acetyl-L-homoserine + Thiosulfate + Thioredoxin + H+ <=> L-Homocysteine + Sulfite + Thioredoxin disulfide + Acetate (R02026). Catalysed by O-acetylhomoserine (thiol)-lyase: BVL33_02660.
* 2-Oxobutanoate <=> (S)-2-Aminobutanoate. (S)-2-Aminobutanoate + 2-Oxoglutarate <=> 2-Oxobutanoate + L-Glutamate (R10991, EC 2.6.1.42). Catalysed by branched-chain amino acid aminotransferase: BVL33_14705.
* (S)-2-Aminobutanoate => gamma-L-Glutamyl-L-2-aminobutyrate. ATP + L-Glutamate + (S)-2-Aminobutanoate <=> ADP + Orthophosphate + gamma-L-Glutamyl-L-2-aminobutyrate (R10993, EC 6.3.2.2). Catalysed by glutamate---cysteine ligase: BVL33_01910.
* gamma-L-Glutamyl-L-2-aminobutyrate => Ophthalmate. ATP + gamma-L-Glutamyl-L-2-aminobutyrate + Glycine <=> ADP + Orthophosphate + Ophthalmate (R10994, EC 6.3.2.3). Catalysed by glutathione synthase: BVL33_02130.
* O-Succinyl-L-homoserine => L-Homocysteine. O-Succinyl-L-homoserine + Hydrogen sulfide <=> L-Homocysteine + Succinate (R01288, EC 2.5.1.-). Catalysed by O-succinylhomoserine sulfhydrylase: BVL33_09525.
* L-Cysteine <=> Pyruvate. L-Cysteine + H2O <=> Hydrogen sulfide + Pyruvate + Ammonia (R00782, EC 4.4.1.13). Catalysed by cysteine-S-conjugate beta-lyase: BVL33_03365.
* 3-Sulfino-L-alanine => 3-Sulfinylpyruvate. 3-Sulfino-L-alanine + 2-Oxoglutarate <=> 3-Sulfinylpyruvate + L-Glutamate (R02619, EC 2.6.1.1). Catalysed by aspartate aminotransferase: BVL33_07125.
* Mercaptopyruvate => Pyruvate. Mercaptopyruvate + Thioredoxin <=> Hydrogen sulfide + Pyruvate + Thioredoxin disulfide (R03105, EC 2.8.1.2). Catalysed by thiosulfate/3-mercaptopyruvate sulfurtransferase: BVL33_01820.
* L-Cysteine <=> Mercaptopyruvate. L-Cysteine + 2-Oxoglutarate <=> Mercaptopyruvate + Glutamate (R00896, EC 2.6.1.1). Catalysed by aspartate aminotransferase: BVL33_07125.
* L-Cysteate <=> 3-Sulfopyruvate. L-Cysteate + 2-Oxoglutarate <=> 3-Sulfopyruvate + L-Glutamate (R02433, EC 2.6.1.1). Catalysed by aspartate aminotransferase: BVL33_07125.
* L-Cystine => Thiocysteine. L-Cystine + H2O <=> Pyruvate + Ammonia + Thiocysteine (R02408, EC 4.4.1.13). Catalysed by cysteine-S-conjugate beta-lyase: BVL33_03365.
* L-Serine => Dehydroalanine. L-Serine <=> Dehydroalanine + H2O (R00590, EC 4.3.1.17). Catalysed by L-serine dehydratase: BVL33_11890.
* O-Phospho-L-serine <=> 3-Phosphonooxypyruvate. O-Phospho-L-serine + 2-Oxoglutarate <=> 3-Phosphonooxypyruvate + L-Glutamate (R04173, EC 2.6.1.52). Catalysed by phosphoserine aminotransferase: BVL33_06760.
* 3-Phosphonooxypyruvate <=> 3-Phospho-D-glycerate. 3-Phospho-D-glycerate + NAD+ <=> 3-Phosphonooxypyruvate + NADH + H+ (R01513, EC 1.1.1.95). Catalysed by D-3-phosphoglycerate dehydrogenase / 2-oxoglutarate reductase: BVL33_03035.
* O-Phospho-L-serine => L-Cysteine. O-Phospho-L-serine + Hydrogen sulfide <=> L-Cysteine + Orthophosphate (R07274, EC 2.5.1.47). Catalysed by cysteine synthase: BVL33_00240.
* O-Acetyl-L-serine => S-Sulfo-L-cysteine. O-Acetyl-L-serine + Thiosulfate <=> S-Sulfo-L-cysteine + Acetate (R03132, EC 2.5.1.144). Catalysed by S-sulfo-L-cysteine synthase (O-acetyl-L-serine-dependent): BVL33_04640.
* L-Methionine S-oxide => L-Methionine. L-Methionine + Thioredoxin disulfide + H2O <=> L-Methionine S-oxide + Thioredoxin (R02025, EC 1.8.4.14). Catalysed by L-methionine (R)-S-oxide reductase: BVL33_03930.
* (2R)-3-Sulfolactate <=> 3-Sulfopyruvate. (2R)-3-Sulfolactate + NAD+ <=> 3-Sulfopyruvate + NADH + H+ (R07136, EC 1.1.1.37). Catalysed by malate dehydrogenase: BVL33_15025.

[Compounds on the reference map, across all species]
S-Adenosyl-L-methionine; S-Adenosyl-L-homocysteine; Pyruvate; L-Alanine; L-Aspartate; Glutathione; Sulfate; L-Serine; L-Methionine; Sulfite; L-Cysteine; 2-Oxobutanoate; L-Homocysteine; 5'-Methylthioadenosine; 3-Phospho-D-glycerate; L-Homoserine; Hydrogen sulfide; Methanethiol; L-Aspartate 4-semialdehyde; L-Cystine; L-Cysteate; 3-Sulfino-L-alanine; D-Cysteine; Mercaptopyruvate; O-Acetyl-L-serine; O-Phospho-L-serine; O-Acetyl-L-homoserine; O-Phospho-L-homoserine; O-Succinyl-L-homoserine; S-Adenosylmethioninamine; 4-Methylthio-2-oxobutanoic acid; 1-Aminocyclopropane-1-carboxylate; L-Homocystine; Thiocysteine; Dehydroalanine; L-Cystathionine; (S)-2-Aminobutanoate; L-Methionine S-oxide; 4-Phospho-L-aspartate; 5-Methylthio-D-ribose; N-Formylmethionine; 3-Phosphonooxypyruvate; S-Inosyl-L-homocysteine; S-Ribosyl-L-homocysteine; S-Methyl-5-thio-D-ribose 1-phosphate; S-Methyl-5-thio-D-ribulose 1-phosphate; Nicotianamine; Aminoacyl-L-methionine; S-Glutathionyl-L-cysteine; 3-Sulfinylpyruvate; 3-Sulfopyruvate; 3-Mercaptolactate; S-Sulfo-L-cysteine; Ethylene; 3-(Methylthio)propanoate; Sulfur dioxide; 1-Deoxy-D-xylulose 5-phosphate; HSO3-; (S)-3-Sulfolactate; (2R)-3-Sulfolactate; 1,2-Dihydroxy-5-(methylthio)pent-1-en-3-one; 2,3-Diketo-5-methylthiopentyl-1-phosphate; 2-Hydroxy-3-keto-5-methylthiopentenyl-1-phosphate; N-Acyl-L-homoserine lactone; 5'-S-Methyl-5'-thioinosine; gamma-L-Glutamyl-L-2-aminobutyrate; Ophthalmate; S-Methyl-1-thio-D-xylulose 5-phosphate

[Modules complete in this genome]
* Cysteine biosynthesis, serine => cysteine (M00021)

[Related pathways]
* Glycolysis / Gluconeogenesis; Alanine, aspartate and glutamate metabolism; Glycine, serine and threonine metabolism; Valine, leucine and isoleucine biosynthesis; Taurine and hypotaurine metabolism; Glutathione metabolism; Pyruvate metabolism; Propanoate metabolism; Pantothenate and CoA biosynthesis; Terpenoid backbone biosynthesis; Sulfur metabolism
